MapMan bin: Vesicle trafficking > ER export trafficking > vesicle tethering > TRAPP-I tethering complex > component TRAPPC2/TRS20
Species: Allium sativum
Database: MapMan bin assignment (PLAZA 5.0)
Identifier: 22.1.3.1.2
Parent bin: Vesicle trafficking > ER export trafficking > vesicle tethering > TRAPP-I tethering complex

Genes assigned to this bin (7):
Asa0G00676, Asa6G06771, Asa4G02308, Asa1G01485, Asa4G00230, Asa7G07526, Asa5G02235
